N-acetylmuramate degradation in Amycolatopsis cihanbeyliensis

Class: Amino-sugar metabolism. Proteins placed by automatic annotation (unreviewed entries).

Member: N-acetylmuramic acid 6-phosphate etherase (EC 4.2.1.126). Genes: murQ (FB471_4252, A0A542DMZ1)
  N-acetyl-D-muramate 6-phosphate + H2O = N-acetyl-D-glucosamine 6-phosphate + (R)-lactate [RHEA:26410]
